4-aminobenzoate biosynthesis

Organism: Kalanchoe fedtschenkoi
Source: KfedtschenkoiCyc enzyme list, placed on PMN pathways by enzyme name (computationally predicted pathway/genome database)

Identifier: PWY-6543
Synonyms: pABA biosynthesis I; plastidial PABA biosynthesis; PABA biosynthesis in plastids; p-aminobenzoate biosynthesis I
Pathway class: 4-Aminobenzoate Biosynthesis
Linked pathways: 4-aminobenzoate -> tetrahydrofolate biosynthesis I
Evidence in the reference record: experimental

Summary (from the reference record of this pathway):
4-Aminobenzoate is an important metabolic intermediate, leading to the biosynthesis of various products such as folates, ubiquinone (in eukaryotes), and various bacterial antibiotics (e.g.. candicidin). 4-Aminobenzoate is produced from chorismate in two steps. In the first step EC 2.6.1.85, aminodeoxychorismate synthase, synthesizes 4-amino-4-deoxychorismate from chorismate and L-glutamine. The enzyme is composed from two subunit, PabA and PabB (in some organisms they are fused together into a bifunctional protein). PabA functions as a glutaminase, but only when in complex with PabB. PabB is an aminodeoxychorismate synthase that utilizes chorismate, and the nacent ammonia derived from glutamine hydrolysis by PabA, as substrates. In the absence of PabA, PabB can utilize added ammonia (at a reduced rate) to aminate chorismate and produce 4-amino-4-deoxychorismate [PMID 1637823, 2251281]. In the second step EC 4.1.3.38, aminodeoxychorismate lyase (PabC), forms the final product. The reaction involves the elimination of pyruvate from 4-amino-4-deoxychorismate with concomitant aromatization of the cyclohexadiene ring. The enzyme is classified as an α,β-lyase of the fold-type IV family, and requires pyridoxal 5'-phosphate for activity [PMID 11011151].

Reactions in order:
1. chorismate + L-glutamine => 4-amino-4-deoxychorismate + L-glutamate (EC 2.6.1.85; PABASYN-RXN)
   enzyme: 4-amino-4-deoxychorismate synthase, encoded by Kaladp0044s0033
2. 4-amino-4-deoxychorismate => H+ + 4-aminobenzoate + pyruvate (EC 4.1.3.38; ADCLY-RXN)
   enzyme: aminodeoxychorismate lyase, encoded by Kaladp0011s1081, Kaladp0099s0086, Kaladp0058s0089

Genes (4): Kaladp0044s0033, Kaladp0011s1081, Kaladp0099s0086, Kaladp0058s0089
